# Cell cycle organisation > DNA replication > preinitiation > MCM replicative DNA helicase complex > associated component ETG1

Organism: Elaeis guineensis
Source: MapMan bin assignment (PLAZA 5.0)

Genes assigned to this bin (1):
- p5.00_sc00007_p0085

Identifier: 13.2.1.2.7
Parent bin: Cell cycle organisation > DNA replication > preinitiation > MCM replicative DNA helicase complex
